Vesicle trafficking > ER export trafficking > Coat protein II (COPII) coatomer machinery > coat protein recruiting
Eragrostis curvula, MapMan bin assignment (PLAZA 5.0)

Identifier: 22.1.1.2
Parent bin: Vesicle trafficking > ER export trafficking > Coat protein II (COPII) coatomer machinery
Child terms with annotated genes: Vesicle trafficking > ER export trafficking > Coat protein II (COPII) coatomer machinery > coat protein recruiting > small GTPase (Sar1) (9); Vesicle trafficking > ER export trafficking > Coat protein II (COPII) coatomer machinery > coat protein recruiting > guanyl-nucleotide exchange factor (Sec12) (3); Vesicle trafficking > ER export trafficking > Coat protein II (COPII) coatomer machinery > coat protein recruiting > Sar1-GTPase-regulating protein (Sec16) (3)

Vesicle trafficking > ER export trafficking > Coat protein II (COPII) coatomer machinery > coat protein recruiting > small GTPase (Sar1) (9):
EJB05_12494, EJB05_32109, EJB05_01094, EJB05_01110, EJB05_12495, EJB05_30631, EJB05_13008, EJB05_12991, EJB05_13014

Vesicle trafficking > ER export trafficking > Coat protein II (COPII) coatomer machinery > coat protein recruiting > guanyl-nucleotide exchange factor (Sec12) (3):
EJB05_21951, EJB05_26696, EJB05_55212

Vesicle trafficking > ER export trafficking > Coat protein II (COPII) coatomer machinery > coat protein recruiting > Sar1-GTPase-regulating protein (Sec16) (3):
EJB05_25537, EJB05_46634, EJB05_53333
